A KEGG organism pathway
Organism: Ovis canadensis (bighorn sheep) (Eukaryotes > Animals > Mammals > Artiodactyla)
Projected from a reference pathway through KEGG orthologs, so not all of it need apply to this organism.
Only part of this genome's gene assignments is listed here.

Interactions and regulation (reference wiring, genes placed by orthology)
Key: -> activation, -| inhibition, => induced expression, =| repressed expression, --- binding, -+- dissociation, ..> indirect effect, -/- lost interaction, ... state change.
EGFR -> SHC1
SHC1 -> SOS1/SOS2
SOS1/SOS2 -> KRAS
KRAS -> BRAF
BRAF --- YWHAB group (YWHAB, YWHAQ, YWHAZ, 138433978 [YWHAB_Q_Z])
BRAF phosphorylates MAP2K1
MAP2K1 phosphorylates MAPK1/MAPK3
MAPK1/MAPK3 -| TLE7 group (TLE7, TLE4, TLE2, TLE6, TLE3, 138433508 [GRO]); ETV6 (phosphorylation)
MAPK1/MAPK3 phosphorylates ETS1
ETS1 => PROX1
ETV6 =| PROX1
RASA1 -| KRAS
ROS1 -> GRB2; PTPN11/138416568 [PTPN11]
GRB2 -> SOS1/SOS2
PTPN11/138416568 [PTPN11] -> GRB2
RASA3 -| KRAS
PPP2CB/PPP2CA dephosphorylates KSR2 and BRAF
KSR2 --- YWHAB group
CNKSR2 -> BRAF
IPO7 -> MAPK1/MAPK3
XPO1 -| ETV6
SRC phosphorylates DOK2
PPM1B -| MAP3K9; MAP3K7 (dephosphorylation)
MAP3K7 phosphorylates MAP2K7 and MAP2K4/138435546 [MAP2K4]
MAP2K4/138435546 [MAP2K4] phosphorylates MAPK8/MAPK9/MAPK10
MAPK8/MAPK9/MAPK10 phosphorylates JUN
MAPK8/MAPK9/MAPK10 -| ETV6 (phosphorylation)
ETV6 =| BMP4; PFN2 group (PFN2, PFN4, PFN3, PFN1, 138930706 [PFN])
MAP2K7 phosphorylates MAPK8/MAPK9/MAPK10
MAP3K9 phosphorylates MAP2K7
STRN4/STRN3/STRN --- MAPK8/MAPK9/MAPK10; MAP2K7; JUN
JUN => BMP4; PFN2 group
CYLD -> TRAF6
TRAF6 --- MAP3K7
TAB2 --- TRAF6; MAP3K7
MAP3K4 phosphorylates MAP2K3
MAP2K3 phosphorylates MAPK13/MAPK11/MAPK12
MAPK13/MAPK11/MAPK12 phosphorylates MEF2A
MAPK13/MAPK11/MAPK12 => TBX2 (indirect effect)
MEF2A => SOD2
MAP3K5 phosphorylates MAP2K3
MAP3K7 phosphorylates MAP2K3
MAP3K9 phosphorylates MAP2K3
BMP4 -> BMPR1B
BMPR1B ..> MAPK13/MAPK11/MAPK12

Genes
ETS1 (138426733): C-ets-1 [K02678]
SOS1 (138437019): son of sevenless [K03099]
SOS2 (138443553): son of sevenless [K03099]
TRAF6 (138421202): TNF receptor-associated factor 6 [K03175; EC 2.3.2.27]
ETV6 (138437795): ETS translocation variant 6/7 [K03211]
RASA1 (138440493): Ras GTPase-activating protein 1 [K04352]
EGFR (138424380): epidermal growth factor receptor [K04361; EC 2.7.10.1]
GRB2 (138414544): growth factor receptor-bound protein 2 [K04364]
BRAF (138439564): B-Raf proto-oncogene serine/threonine-protein kinase [K04365; EC 2.7.11.1]
MAP2K1 (138444295): mitogen-activated protein kinase kinase 1 [K04368; EC 2.7.12.2]
MAPK1 (138422868): mitogen-activated protein kinase 1/3 [K04371; EC 2.7.11.24]
MAPK3 (138428981): mitogen-activated protein kinase 1/3 [K04371; EC 2.7.11.24]
PPP2CB (138431141): serine/threonine-protein phosphatase 2A catalytic subunit [K04382; EC 3.1.3.16]
PPP2CA (138441295): serine/threonine-protein phosphatase 2A catalytic subunit [K04382; EC 3.1.3.16]
TAB2 (138444933): TAK1-binding protein 2 [K04404]
MAP3K9 (138443189): mitogen-activated protein kinase kinase kinase 9 [K04417; EC 2.7.11.25]
MAP3K5 (138444875): mitogen-activated protein kinase kinase kinase 5 [K04426; EC 2.7.11.25]
MAP3K7 (138444800): mitogen-activated protein kinase kinase kinase 7 [K04427; EC 2.7.11.25]
MAP3K4 (138445061): mitogen-activated protein kinase kinase kinase 4 [K04428; EC 2.7.11.25]
138435546: mitogen-activated protein kinase kinase 4 [K04430; EC 2.7.12.2]
MAP2K4 (138447528): mitogen-activated protein kinase kinase 4 [K04430; EC 2.7.12.2]
MAP2K7 (138440220): mitogen-activated protein kinase kinase 7 [K04431; EC 2.7.12.2]
MAP2K3 (138415043): mitogen-activated protein kinase kinase 3 [K04432; EC 2.7.12.2]
MAPK8 (138430308): mitogen-activated protein kinase 8/9/10 (c-Jun N-terminal kinase) [K04440; EC 2.7.11.24]
MAPK9 (138440071): mitogen-activated protein kinase 8/9/10 (c-Jun N-terminal kinase) [K04440; EC 2.7.11.24]
MAPK10 (138442181): mitogen-activated protein kinase 8/9/10 (c-Jun N-terminal kinase) [K04440; EC 2.7.11.24]
MAPK13 (138425840): p38 MAP kinase [K04441; EC 2.7.11.24]
MAPK11 (138436199): p38 MAP kinase [K04441; EC 2.7.11.24]
MAPK12 (138436200): p38 MAP kinase [K04441; EC 2.7.11.24]
JUN (138441758): transcription factor AP-1 [K04448]
PPM1B (138436990): protein phosphatase 1B [K04461; EC 3.1.3.16]
TLE7 (138418077): groucho [K04497]
TLE4 (138433507): groucho [K04497]
138433508: groucho [K04497]
TLE2 (138440277): groucho [K04497]
TLE6 (138440280): groucho [K04497]
TLE3 (138444305): groucho [K04497]
SOD2 (138445047): superoxide dismutase, Fe-Mn family [K04564; EC 1.15.1.1]
BMP4 (138444417): bone morphogenetic protein 4 [K04662]
ROS1 (138445269): proto-oncogene tyrosine-protein kinase ROS [K05088; EC 2.7.10.1]
SRC (138417162): tyrosine-protein kinase Src [K05704; EC 2.7.10.2]
PFN2 (138425263): profilin [K05759]
PFN4 (138436710): profilin [K05759]
PFN3 (138441187): profilin [K05759]
PFN1 (138447409): profilin [K05759]
138930706: profilin [K05759]
SHC1 (138433234): SHC-transforming protein 1 [K06279]
UBE2D1 (138427820): ubiquitin-conjugating enzyme E2 D [K06689; EC 2.3.2.23]
UBE2D2 (138441362): ubiquitin-conjugating enzyme E2 D [K06689; EC 2.3.2.23]
UBE2D3 (138442355): ubiquitin-conjugating enzyme E2 D [K06689; EC 2.3.2.23]
138416568: tyrosine-protein phosphatase non-receptor type 11 [K07293; EC 3.1.3.48]
PTPN11 (138422734): tyrosine-protein phosphatase non-receptor type 11 [K07293; EC 3.1.3.48]
KRAS (138437725): GTPase KRas [K07827]
CYLD (138419773): ubiquitin carboxyl-terminal hydrolase CYLD [K08601; EC 3.4.19.12]
MEF2A (138423340): MADS-box transcription enhancer factor 2A [K09260]
TBX2 (138447188): T-box protein 2 [K10176]
RASA3 (138446964): Ras GTPase-activating protein 3 [K12380]
BMPR1B (138442406): bone morphogenetic protein receptor type-1B [K13578; EC 2.7.11.30]
XPO1 (138435541): exportin-1 [K14290]
YWHAB (138417758): 14-3-3 protein beta/theta/zeta [K16197]
138433978: 14-3-3 protein beta/theta/zeta [K16197]
YWHAQ (138436656): 14-3-3 protein beta/theta/zeta [K16197]
YWHAZ (138445933): 14-3-3 protein beta/theta/zeta [K16197]
CNKSR2 (138930939): connector enhancer of kinase suppressor of Ras 2 [K17536]
STRN4 (138418211): striatin 1/3/4 [K17608]
STRN3 (138423495): striatin 1/3/4 [K17608]
STRN (138437045): striatin 1/3/4 [K17608]
KSR2 (138422526): kinase suppressor of Ras 2 [K18529; EC 2.7.11.1]
PROX1 (138415733): prospero homeobox 1 [K20211]
IPO7 (138420854): importin-7 [K20223]
DOK2 (138433408): docking protein 2 [K20234]

This pathway is MAPK signaling pathway - fly - Ovis canadensis (bighorn sheep).
KEGG pathway ocan04013
Class: Environmental Information Processing > Signal transduction
